A KEGG organism pathway
Organism: Oncorhynchus keta (chum salmon) (Eukaryotes > Animals > Fishes > other Teleostei)
The steps and any description are KEGG's general ones. This genome's genes are matched to them by orthology.

Reaction sequence 1
1) 3-Phospho-D-glycerate <=> 3-Phosphonooxypyruvate. 3-Phospho-D-glycerate + NAD+ <=> 3-Phosphonooxypyruvate + NADH + H+ (R01513, EC 1.1.1.95). Catalysed by D-3-phosphoglycerate dehydrogenase / 2-oxoglutarate reductase: 118367089, phgdh (118386027).
2) 3-Phosphonooxypyruvate <=> O-Phospho-L-serine. O-Phospho-L-serine + 2-Oxoglutarate <=> 3-Phosphonooxypyruvate + L-Glutamate (R04173, EC 2.6.1.52). Catalysed by phosphoserine aminotransferase: 118372989.
3) O-Phospho-L-serine => L-Serine. O-Phospho-L-serine + H2O <=> L-Serine + Orthophosphate (R00582, EC 3.1.3.3). Catalysed by phosphoserine phosphatase: 118368565, 118397405.

Reaction sequence 2
1) Choline => Betaine aldehyde. Choline + Acceptor <=> Betaine aldehyde + Reduced acceptor (R01025, EC 1.1.99.1). Catalysed by choline dehydrogenase: chdh (118361330).
2) Betaine aldehyde => Betaine. Betaine aldehyde + NAD+ + H2O <=> Betaine + NADH + 2 H+ (R02565, EC 1.2.1.8). Catalysed by aldehyde dehydrogenase family 7 member A1: aldh7a1 (118387278). Alternatively: Betaine aldehyde + NADP+ + H2O <=> Betaine + NADPH + 2 H+ (R02566, EC 1.2.1.8). Catalysed by aldehyde dehydrogenase family 7 member A1: aldh7a1.

Reaction sequence 3
1) Glycine + Lipoylprotein <=> [Protein]-S8-aminomethyldihydrolipoyllysine + CO2 (R03425, EC 1.4.4.2). Catalysed by glycine cleavage system P protein (glycine dehydrogenase): gldc (118358145), 118393015.
2) [Protein]-S8-aminomethyldihydrolipoyllysine + Tetrahydrofolate <=> Dihydrolipoylprotein + 5,10-Methylenetetrahydrofolate + Ammonia (R04125, EC 2.1.2.10). Catalysed by glycine cleavage system T protein (aminomethyltransferase): 118371814.
3) Dihydrolipoylprotein => Lipoylprotein. Dihydrolipoylprotein + NAD+ <=> Lipoylprotein + NADH + H+ (R03815, EC 1.8.1.4). Catalysed by dihydrolipoyl dehydrogenase: dldh (118359304), 118396470.
4) From the substrate of step 2: Glycine + Tetrahydrofolate => Ammonia + 5,10-Methylenetetrahydrofolate. Glycine + Tetrahydrofolate + NAD+ <=> 5,10-Methylenetetrahydrofolate + Ammonia + CO2 + NADH + H+ (R01221, EC 1.4.1.27). Catalysed by glycine cleavage system P protein (glycine dehydrogenase): gldc, 118393015; dihydrolipoyl dehydrogenase: dldh, 118396470; glycine cleavage system T protein (aminomethyltransferase): 118371814; glycine cleavage system H protein: 118359305, 118393853, gcsha (118396760), 118401173.

Reaction sequence 4
1) Betaine => N,N-Dimethylglycine. Betaine + L-Homocysteine <=> N,N-Dimethylglycine + L-Methionine (R02821, EC 2.1.1.5). Catalysed by betaine-homocysteine S-methyltransferase: 118371634, 118385459.
2) N,N-Dimethylglycine => Sarcosine. N,N-Dimethylglycine + Tetrahydrofolate + Electron-transferring flavoprotein <=> Sarcosine + 5,10-Methylenetetrahydrofolate + Reduced electron-transferring flavoprotein (R01565, EC 1.5.8.4). Catalysed by dimethylglycine dehydrogenase: dmgdh (118371635).
3) Sarcosine => Glycine. Sarcosine + Tetrahydrofolate + Electron-transferring flavoprotein <=> Glycine + 5,10-Methylenetetrahydrofolate + Reduced electron-transferring flavoprotein (R00611, EC 1.5.8.3). Catalysed by sarcosine dehydrogenase: sardh (118387955).

Reaction sequence 5
1) L-Serine + L-Homocysteine => L-Cystathionine. L-Serine + L-Homocysteine <=> L-Cystathionine + H2O (R01290, EC 4.2.1.22). Catalysed by cystathionine beta-synthase: cbsa (118371529), 118374699, 118386170.
2) L-Cystathionine <=> L-Cysteine. L-Cystathionine + H2O <=> L-Cysteine + Ammonia + 2-Oxobutanoate (R01001, EC 4.4.1.1). Catalysed by cystathionine gamma-lyase: 118388621, 118401425.

Reaction sequence 6
1) L-Arginine => Guanidinoacetate. L-Arginine + Glycine <=> L-Ornithine + Guanidinoacetate (R00565, EC 2.1.4.1). Catalysed by glycine amidinotransferase: gatm (118377382).
2) Guanidinoacetate => Creatine. S-Adenosyl-L-methionine + Guanidinoacetate <=> S-Adenosyl-L-homocysteine + Creatine (R01883, EC 2.1.1.2). Catalysed by guanidinoacetate N-methyltransferase: 118388482, gamt (118401441).
3) Creatine => Phosphocreatine. ATP + Creatine <=> ADP + Phosphocreatine (R01881, EC 2.7.3.2). Catalysed by creatine kinase: 118359369, ckba (118362602), 118368213, 118371465, 118386743, 118387775, 118391727, 118396398; creatine kinase M-type: zgc:172076 (118365736), 118384153, 118389936, 118390972, 118397309.
4) Phosphocreatine => Creatinine. Phosphocreatine <=> Creatinine + Orthophosphate (R07420). Non-enzymatic.

Reaction sequence 7 (genes listed for only part of it)
1) Betaine => N,N-Dimethylglycine. Reaction R13016. No gene is listed for this step.
2) N,N-Dimethylglycine => Sarcosine. Reaction R01565 (dmgdh), as in step 2 of reaction sequence 4.
3) Sarcosine => Glycine. Sarcosine + H2O + Oxygen <=> Glycine + Formaldehyde + Hydrogen peroxide (R00610, EC 1.5.3.1). Catalysed by sarcosine oxidase / L-pipecolate oxidase: pipox (118395853).
4) Glycine <=> L-Serine. 5,10-Methylenetetrahydrofolate + Glycine + H2O <=> Tetrahydrofolate + L-Serine (R00945, EC 2.1.2.1). Catalysed by glycine hydroxymethyltransferase: shmt2 (118375323), 127919016.
5) L-Serine => Pyruvate. L-Serine <=> Pyruvate + Ammonia (R00220, EC 4.3.1.17, 4.3.1.19). Catalysed by threonine dehydratase: 118369897, 118401400; L-serine/L-threonine ammonia-lyase: 118362703, sdsl (118369060), 118381937, 127906001.

Further reactions
L-Threonine <=> Glycine. L-Threonine <=> Glycine + Acetaldehyde (R00751, EC 4.1.2.48). Catalysed by threonine aldolase: tha1 (118397098).
Glycine => Glyoxylate. Glycine + H2O + Oxygen <=> Glyoxylate + Ammonia + Hydrogen peroxide (R00366, EC 1.4.3.3). Catalysed by D-amino-acid oxidase: dao.2 (118358411).
Glycine <=> Sarcosine. S-Adenosyl-L-methionine + Glycine <=> S-Adenosyl-L-homocysteine + Sarcosine (R00367, EC 2.1.1.20). Catalysed by glycine N-methyltransferase: gnmt (118402591).
Glycine <=> L-2-Amino-3-oxobutanoic acid. Acetyl-CoA + Glycine <=> CoA + L-2-Amino-3-oxobutanoic acid (R00371, EC 2.3.1.29). Catalysed by glycine C-acetyltransferase: gcat (118365570).
Aminoacetone => Methylglyoxal. Aminoacetone + H2O + Oxygen <=> Methylglyoxal + Ammonia + Hydrogen peroxide (R02529, EC 1.4.3.21, 1.4.3.4). Catalysed by monoamine oxidase: 118366589, maoa (118370600), si:ch211-127i16.2 (118387590); primary-amine oxidase: 118365423, 118384553.
Glycine <=> Glyoxylate. Glycine + 2-Oxoglutarate <=> Glyoxylate + L-Glutamate (R00372, EC 2.6.1.44). Catalysed by alanine-glyoxylate transaminase / (R)-3-amino-2-methylpropionate-pyruvate transaminase: agxt2 (118391571); alanine-glyoxylate transaminase / serine-glyoxylate transaminase / serine-pyruvate transaminase: agxta (118400705), agxtb (118402371).
Glycine => 5-Aminolevulinate. Succinyl-CoA + Glycine <=> 5-Aminolevulinate + CoA + CO2 (R00830, EC 2.3.1.37). Catalysed by 5-aminolevulinate synthase: 118359635, alas2 (118361086), 118378657, 118382318.
Glycine <=> L-Allothreonine. L-Allothreonine <=> Glycine + Acetaldehyde (R06171, EC 4.1.2.48). Catalysed by threonine aldolase: tha1.
L-Threonine => 2-Oxobutanoate. L-Threonine <=> 2-Oxobutanoate + Ammonia (R00996, EC 4.3.1.19). Catalysed by threonine dehydratase: 118369897, 118401400; L-serine/L-threonine ammonia-lyase: 118362703, sdsl, 118381937, 127906001.
L-Threonine => L-2-Amino-3-oxobutanoic acid. L-Threonine + NAD+ <=> L-2-Amino-3-oxobutanoic acid + NADH + H+ (R01465, EC 1.1.1.103). Catalysed by threonine 3-dehydrogenase: 118362384, 118369256, 118370622, tdh (127931313).
L-Serine <=> Hydroxypyruvate. L-Serine + Pyruvate <=> Hydroxypyruvate + L-Alanine (R00585, EC 2.6.1.51). Catalysed by alanine-glyoxylate transaminase / serine-glyoxylate transaminase / serine-pyruvate transaminase: agxta, agxtb.
L-Serine <=> Glycine. L-Serine + Glyoxylate <=> Hydroxypyruvate + Glycine (R00588, EC 2.6.1.45). Catalysed by alanine-glyoxylate transaminase / serine-glyoxylate transaminase / serine-pyruvate transaminase: agxta, agxtb.
D-Serine <=> Pyruvate. D-Serine <=> Pyruvate + Ammonia (R00221, EC 4.3.1.18). Catalysed by D-serine ammonia-lyase: zgc:162816 (127923874).
L-Serine => L-Cysteine. L-Serine + Hydrogen sulfide <=> L-Cysteine + H2O (R00891, EC 4.2.1.22). Catalysed by cystathionine beta-synthase: cbsa, 118374699, 118386170.
D-Glycerate <=> Hydroxypyruvate. D-Glycerate + NAD+ <=> Hydroxypyruvate + NADH + H+ (R01388, EC 1.1.1.81). Catalysed by glyoxylate/hydroxypyruvate reductase: 118363402, 118376510, 127920857, 127923444.
D-Glycerate <=> Hydroxypyruvate. D-Glycerate + NADP+ <=> Hydroxypyruvate + NADPH + H+ (R01392, EC 1.1.1.79, 1.1.1.81). Catalysed by glyoxylate/hydroxypyruvate reductase: 118363402, 118376510, 127920857, 127923444.
D-Glycerate => 2-Phospho-D-glycerate. D-Glycerate + ATP <=> 2-Phospho-D-glycerate + ADP (R08572, EC 2.7.1.165). Catalysed by glycerate 2-kinase: 118389625.
2-Phospho-D-glycerate <=> 3-Phospho-D-glycerate (R01518, EC 5.4.2.11). Catalysed by 2,3-bisphosphoglycerate-dependent phosphoglycerate mutase: 118376172, 118385350, 118387489, 118398688, 118402790; bisphosphoglycerate/phosphoglycerate mutase: 118371666, 118400884.

This pathway is Glycine, serine and threonine metabolism - Oncorhynchus keta (chum salmon).
KEGG pathway oke00260
Class: Metabolism > Amino acid metabolism

Modules complete in this genome
Serine biosynthesis, glycerate-3P => serine (M00020)
Cysteine biosynthesis, homocysteine + serine => cysteine (M00338)
Creatine pathway (M00047)
Betaine biosynthesis, choline => betaine (M00555)
Glycine cleavage system (M00621)
Betaine metabolism, animals, betaine => glycine (M00974)
